Mtx1
Organism: Mus musculus (translated from human by orthology)
Modification: phosphorylation
Evidence: text mining, prediction, high-throughput screens or automatic expansion of pathway diagrams; not curated as such by hand; the effect may be indirect

Proteins and sites reported downstream:
- Tp53: Ser18 [REACH; PMID 21114963]
- Trp53: Ser18 [REACH; PMID 21114963]